Pathway: Tryptophan metabolism - Kluyveromyces marxianus
KEGG pathway kmx00380
Organism: Kluyveromyces marxianus (Eukaryotes > Fungi > Ascomycetes > Saccharomycetes)
The steps and any description are KEGG's general ones. This genome's genes are matched to them by orthology.
Class: Metabolism > Amino acid metabolism

## Reactions
3-Hydroxyanthranilate => Cinnavalininate. 2 3-Hydroxyanthranilate + 4 Oxygen <=> Cinnavalininate + 2 Superoxide + 2 Hydrogen peroxide + 2 H+ (R02670, EC 1.11.1.6). Catalysed by catalase: CTT1 (KLMA_50419), CTA1 (KLMA_60401).
Indole-3-acetaldehyde => Indole-3-acetate. Indole-3-acetaldehyde + NAD+ + H2O <=> Indole-3-acetate + NADH + H+ (R02678, EC 1.2.1.3). Catalysed by aldehyde dehydrogenase (NAD+): ALD6 (KLMA_10742), aldA (KLMA_20672), ALD2 (KLMA_20673), HFD1 (KLMA_30107), ALD5 (KLMA_40404), ALD4 (KLMA_50012).
(Indol-3-yl)acetamide => Indole-3-acetate. (Indol-3-yl)acetamide + H2O <=> Indole-3-acetate + Ammonia (R03096, EC 3.5.1.4). Catalysed by amidase: amdS (KLMA_20827), amdS (KLMA_20834), KLMA_50328, amdS (KLMA_80318).
L-Kynurenine => 4-(2-Aminophenyl)-2,4-dioxobutanoate. L-Kynurenine + 2-Oxoglutarate <=> 4-(2-Aminophenyl)-2,4-dioxobutanoate + L-Glutamate (R01956, EC 2.6.1.7). Catalysed by kynurenine aminotransferase: BNA3 (KLMA_50067).
3-Hydroxy-L-kynurenine => 4-(2-Amino-3-hydroxyphenyl)-2,4-dioxobutanoate. 3-Hydroxy-L-kynurenine + 2-Oxoglutarate <=> 4-(2-Amino-3-hydroxyphenyl)-2,4-dioxobutanoate + L-Glutamate (R04171, EC 2.6.1.7). Catalysed by kynurenine aminotransferase: BNA3.
2-Oxoadipate => Glutaryl-CoA. 2-Oxoadipate + CoA + NAD+ <=> Glutaryl-CoA + CO2 + NADH + H+ (R01933, EC 1.2.1.-). Catalysed by dihydrolipoyl dehydrogenase: LPD1 (KLMA_60420); 2-oxoglutarate dehydrogenase E2 component (dihydrolipoamide succinyltransferase): KGD2 (KLMA_50493).
Acetoacetyl-CoA => Acetyl-CoA. 2 Acetyl-CoA <=> CoA + Acetoacetyl-CoA (R00238, EC 2.3.1.9). Catalysed by acetyl-CoA C-acetyltransferase: ERG10 (KLMA_60383).
5-Hydroxyindoleacetaldehyde => 5-Hydroxyindoleacetate. 5-Hydroxyindoleacetaldehyde + NAD+ + H2O <=> 5-Hydroxyindoleacetate + H+ + NADH (R04903, EC 1.2.1.3). Catalysed by aldehyde dehydrogenase (NAD+): ALD6, aldA, ALD2, HFD1, ALD5, ALD4.

## Other genes on the map
ARO8 (KLMA_20259): aromatic amino acid aminotransferase 1 [K00838; EC 2.6.1.57, 2.6.1.39, 2.6.1.27, 2.6.1.5]
ARO8 (KLMA_50151): aromatic amino acid aminotransferase 1 [K00838; EC 2.6.1.57, 2.6.1.39, 2.6.1.27, 2.6.1.5]
